Citrobacter portucalensis K218

Carbohydrate-active enzymes of this genome, by CAZy family (locus or protein name [GenBank protein]).
Taxonomy ID: 1639133
Lineage: cellular organisms; Bacteria; Pseudomonadati; Pseudomonadota; Gammaproteobacteria; Enterobacterales; Enterobacteriaceae; Citrobacter; Citrobacter freundii complex
Glycoside Hydrolases (GH) in 50 proteins; GlycosylTransferases (GT) in 41 proteins; Polysaccharide Lyases (PL) in 1 proteins; Carbohydrate Esterases (CE) in 4 proteins; Carbohydrate-Binding Modules (CBM) in 8 proteins

GH1
  LT989_16260 [UHD35616.1]
  LT989_14650 [UHD35328.1]
  LT989_17170 (BglA) [UHD35787.1]
  LT989_20975 [UHD36495.1]
GH2
  LT989_18190 (EbgA) [UHD35979.1]
  LT989_02015 [UHD37497.1]
GH3
  LT989_12750 (BglX) [UHD34987.1]
  LT989_06240 (NagZ) [UHD38272.1]
GH4
  LT989_06810 [UHD38368.1]
  LT989_23440 (MelA) [UHD36927.1]
GH13
  LT989_20375 (MalS) [UHD36382.1]
  LT989_11690 (AmyA) [UHD39243.1]
  LT989_24100 (TreC) [UHD37044.1]
GH18
  LT989_06605 [UHD38336.1]
GH19
  LT989_14695 [UHD35337.1]
GH23
  LT989_17445 (MltC) [UHD35837.1]
  LT989_15250 (MltF) [UHD35442.1]
  LT989_00235 (SltY) [UHD37171.1]
  LT989_10275 (EmtA) [UHD38986.1]
GH23+CBM50+CBM50
  LT989_01355 (MltD) [UHD37380.1]
GH24
  LT989_20140 (fragment) [UHD36336.1]
  LT989_13905 [UHD35197.1]
  LT989_01730 [UHD37444.1]
  LT989_07085 [UHD38417.1]
  LT989_11220 [UHD39155.1]
GH31
  LT989_20810 (YicI) [UHD36465.1]
  LT989_22085 [UHD36684.1]
GH32
  LT989_10125 [UHD38959.1]
  LT989_24270 [UHD37072.1]
GH37
  LT989_20125 [UHD36334.1]
  LT989_10230 [UHD38978.1]
GH43
  LT989_00845 [UHD37289.1]
GH63
  LT989_18210 (YgjK) [UHD35983.1]
GH73
  LT989_05830 (FlgJ) [UHD38197.1]
GH77
  LT989_19650 (MalQ) [UHD36244.1]
GH102
  LT989_16825 (MltA) [UHD35727.1]
GH103
  LT989_16185 (MltB) [UHD35602.1]
GH105
  LT989_11405 [UHD39191.1]
  LT989_21165 [UHD36528.1]
GH127
  LT989_20445 [UHD36395.1]
GH154
  LT989_21160 [UHD39600.1]
GH186
  LT989_05670 (MdoG) [UHD39454.1]
  LT989_09205 [UHD38792.1]
GHnc
  LT989_20370 [UHD36381.1]
  LT989_21070 [UHD39598.1]
  LT989_05915 (YceG) [UHD38213.1]
GT2
  LT989_17075 (PgaC) [UHD35771.1]
  LT989_15895 [UHD35550.1]
  LT989_13335 (ArnC) [UHD35096.1]
  LT989_19980 [UHD36306.1]
  LT989_14715 [UHD35341.1]
  LT989_12220 [UHD39339.1]
  LT989_12345 (WcaA) [UHD39362.1]
  LT989_20590 [UHD36422.1]
  LT989_12205 [UHD39336.1]
  LT989_12325 (WcaE) [UHD39358.1]
  LT989_05675 (MdoH) [UHD38169.1]
GT4
  LT989_15890 [UHD35549.1]
  LT989_15885 [UHD35548.1]
  LT989_12215 [UHD39338.1]
  LT989_20645 [UHD36433.1]
  LT989_12300 (WcaI) [UHD39353.1]
  LT989_12270 (WcaL) [UHD39348.1]
GT5
  LT989_19690 (GlgA) [UHD36252.1]
GT9
  LT989_20620 (RfaC) [UHD36428.1]
  LT989_20615 (RfaF) [UHD36427.1]
  LT989_20650 (RfaQ) [UHD36434.1]
  LT989_20625 [UHD36429.1]
  LT989_20630 [UHD36430.1]
GT19
  LT989_01210 (LpxB) [UHD37357.1]
GT20
  LT989_11495 (OtsA) [UHD39208.1]
GT26
  LT989_21700 (RffM) [UHD36622.1]
GT28
  LT989_00745 (MurG) [UHD37269.1]
GT30
  LT989_20655 (WaaA) [UHD36435.1]
GT35
  LT989_19685 (GlgP) [UHD36251.1]
  LT989_19655 (MalP) [UHD36245.1]
  LT989_04615 (GlgP) [UHD37972.1]
GT51
  LT989_15040 (PbpC) [UHD35401.1]
  LT989_18760 (MtgA) [UHD36083.1]
  LT989_19550 (MrcA) [UHD36225.1]
  LT989_01030 (MrcB) [UHD37322.1]
GT56
  LT989_21690 [UHD36620.1]
GT83
  LT989_13350 (ArnT) [UHD35098.1]
GT119
  LT989_00740 (FtsW) [UHD37268.1]
  LT989_03635 (MrdB) [UHD37796.1]
GT120
  LT989_21695 (WzyE) [UHD36621.1]
GTnc
  LT989_12335 (WcaC) [UHD39360.1]
PL8
  LT989_21150 [UHD36526.1]
CE4+GH153
  LT989_17080 (PgaB) [UHD35772.1]
CE8
  LT989_04265 [UHD37902.1]
CE9
  LT989_03795 (NagA) [UHD37821.1]
CE11
  LT989_00775 (LpxC) [UHD37275.1]
CBM34+GH13
  LT989_02305 (MalZ) [UHD37549.1]
CBM48+GH13
  LT989_19705 (GlgB) [UHD36255.1]
  LT989_19700 (GlgX) [UHD36254.1]
CBM50
  LT989_16560 (NlpD) [UHD35674.1]
  LT989_17100 [UHD35775.1]
  LT989_15995 (LysM) [UHD35569.1]
  LT989_10955 (MepM) [UHD39111.1]